A KEGG organism pathway
Organism: Sneathiella marina (Prokaryotes > Bacteria > Alphaproteobacteria > Sneathiella)
Derived from the reference map by orthology, which does not show that the pathway is active here.

[Genes]
mfd (NBZ79_10000): transcription-repair coupling factor [K03723; EC 5.6.2.4]
uvrA (NBZ79_11820): excinuclease ABC subunit UvrA [K03701]
uvrC (NBZ79_05225): excinuclease ABC subunit UvrC [K03703]
NBZ79_14530: UvrD-helicase domain-containing protein [K03657; EC 5.6.2.4]
polA (NBZ79_18995): DNA polymerase I [K02335; EC 2.7.7.7]
ligA (NBZ79_14560): NAD-dependent DNA ligase LigA [K01972; EC 6.5.1.2]

This pathway is Nucleotide excision repair - Sneathiella marina.
KEGG pathway snea03420
Class: Genetic Information Processing > Replication and repair
